EMBL GEMs Devosia limi DSM 17137, a genome-scale metabolic model of Devosia limi DSM 17137: subsystems with one or two reactions
The model file names no subsystems; reactions are grouped by the subsystem or pathway that their identifiers have in BiGG, VMH, KEGG or MetaCyc, so a group may be only a fragment of its pathway.

PHAs Metabolism
1. 3 Hydroxyacyl ACPCoA Transacylase (3HAACOAT60)
   (R)-3-Hydroxyhexanoyl-[acyl-carrier protein] + CoA <=> Acyl carrier protein + (R)-Hydroxyhexanoyl-CoA  (cytosol)
2. 3R  3 Hydroxyacyl CoANADP oxidoreductase (RHACOAR60), EC 1.1.1.36
   3-Oxohexanoyl-CoA + H+ + NADPH <=> NADP+ + (R)-Hydroxyhexanoyl-CoA  (cytosol)
   Genes: WP_046135786.1

Benzoate degradation
1. 3-oxoadipyl-CoA thiolase (3OXCOAT), EC 2.3.1.174
   CoA + 3-Oxoadipyl-CoA => Acetyl-CoA + Succinyl-CoA  (cytosol)
   Genes: WP_046134395.1 or WP_046136967.1

Aminosugars metabolism
1. Phosphoacetylglucosamine mutase (ACGAMPM), EC 5.4.2.3
   N-Acetyl-D-glucosamine 6-phosphate <=> N-Acetyl-D-glucosamine 1-phosphate  (cytosol)
   Genes: WP_046135589.1

Fatty Acid Degradation
1. Acyl-CoA dehydrogenase (hexanoyl-CoA) (ACOAD2), EC 1.3.1.44
   H+ + Trans-Hex-2-enoyl-CoA + NADH => Hexanoyl-CoA (n-C6:0CoA) + NAD+  (cytosol)
   Genes: WP_046136290.1
2. Fatty acid  CoA ligase  tetradecanoate (FACOAL140)
   ATP + CoA + Tetradecanoate (n-C14:0) => AMP + Diphosphate + Tetradecanoyl-CoA (n-C14:0CoA)  (cytosol)
   Genes: WP_046136058.1 or WP_046136291.1

Nucleotides
1. Adenylate kinase (d form) (ADKd)
   DAMP + DATP <=> 2 DADP  (cytosol)
   Genes: WP_046136758.1
2. Sulfate adenylyltransferase (SADT), EC 2.7.7.4
   ATP + H+ + Sulfate => Adenosine 5'-phosphosulfate + Diphosphate  (cytosol)
   Genes: WP_046136690.1 and WP_046136691.1

Purine metabolism (De novo)
1. Phosphoribosylaminoimidazole carboxylase  ATP dependent (AIRC1)
   5-amino-1-(5-phospho-D-ribosyl)imidazole + ATP + CO2 + H2O => 5-amino-1-(5-phospho-D-ribosyl)imidazole-4-carboxylate + ADP + 2 H+ + Phosphate  (cytosol)
   Genes: WP_046133676.1 and WP_046133677.1

Redox Metabolism
1. Peroxidase (multiple substrates) (PRDX), EC 1.11.1.7
   Hydrogen peroxide + Methanol => Formaldehyde + 2 H2O  (cytosol)
   Genes: WP_046134950.1
2. Aldehyde dehydrogenase  formaldehyde  NAD (ALDD1), EC 1.2.1.46
   Formaldehyde + H2O + NAD+ => Formate + 2 H+ + NADH  (cytosol)
   Genes: WP_046136827.1

Glycine, serine and threonine metabolism
1. Betaine-aldehyde dehydrogenase (BETALDHx), EC 1.2.1.8
   Betaine aldehyde + H2O + NAD+ => Glycine betaine + 2 H+ + NADH  (cytosol)
   Genes: WP_046133515.1
2. SER AL (SER_AL), EC 4.3.1.19
   L-Serine => H+ + Pyruvate + Ammonia  (cytosol)
   Genes: WP_046136537.1

Alternate Carbon and Nitrogen source, Amines and Polyamines Metabolism
1. Betaine-aldehyde dehydrogenase (BETALDHy), EC 1.2.1.8
   Betaine aldehyde + H2O + NADP+ => Glycine betaine + 2 H+ + NADPH  (cytosol)
   Genes: WP_046133515.1

Butanoate metabolism
1. R R  butanediol dehydrogenase (BTDD_RR), EC 1.1.1.4
   NAD+ + R R 2 3 Butanediol <=> H+ + NADH + R Acetoin  (cytosol)
   Genes: WP_046136597.1
2. HCO3 equilibration reaction (HCO3E), EC 4.2.1.1
   CO2 + H2O <=> H+ + Bicarbonate  (cytosol)
   Genes: WP_046133917.1 or WP_046135255.1 (can also be spontaneous)

Other Amino Acid Metabolism
1. Choline dehydrogenase (CHOLD), EC 1.1.1.1
   Choline + NAD+ => Betaine aldehyde + H+ + NADH  (cytosol)
   Genes: WP_046135277.1 or WP_046136870.1

Other function
1. Choline dehydrogenase  FAD dependent (CHOLD2), EC 1.1.99.1
   Choline + FAD => Betaine aldehyde + FADH2  (cytosol)
   Genes: WP_046136870.1

Membrane bioenergetics
1. Menauinol oxidase  72 protons (CYTB_B3)
   4 H+ [cytosol] + 0.5 O2 [cytosol] + Menaquinol 7 [cytosol] => H2O [cytosol] + 4 H+ [extracellular space] + Menaquinone 7 [cytosol]
2. NADH dehydrogenase  Menaquinone 7  no proton (NADH4)
   H+ + NADH + Menaquinone 7 => NAD+ + Menaquinol 7  (cytosol)
   Genes: WP_046136253.1

Folate biosynthesis
1. Dihydroneopterin aldolase (DHNPA_1)
   Dihydroneopterin => Glycolaldehyde + 2 Amino 4 hydroxy 6 hydroxymethyl 7 8 dihydropteridine  (cytosol)
   Genes: WP_046136770.1 or WP_046136801.1
2. Dihydropteroate synthase (DHPS)
   4-Aminobenzoate + 2 Amino 4 hydroxy 6 hydroxymethyl 7 8 dihydropteridine => Dihydropteroate + H2O  (cytosol)
   Genes: WP_046136771.1

Riboflavin metabolism
1. GTP cyclohydrolase II (GTPCII)
   GTP + 3 H2O => Formate + 2 H+ + Diphosphate + 2 5 Diamino 6 hydroxy 4 5 phosphoribosylamino pyrimidine  (cytosol)
   Genes: WP_082093799.1
2. Diaminohydroxyphosphoribosylaminopyrimidine deaminase (DHPPDA)
   H+ + H2O + 2 5 Diamino 6 hydroxy 4 5 phosphoribosylamino pyrimidine => 5-Amino-6-(5'-phosphoribosylamino)uracil + Ammonium  (cytosol)
   Genes: WP_046135624.1

Putative Transporters
1. D-galactarte transport via proton symport, reversible (GALCTt2r)
   D-Galactarate [extracellular space] + H+ [extracellular space] <=> D-Galactarate [cytosol] + H+ [cytosol]
2. 3-hydroxycinnamic acid transport via proton symport, reversible (HCINNMt2r)
   3-hydroxycinnamic acid [extracellular space] + H+ [extracellular space] <=> 3-hydroxycinnamic acid [cytosol] + H+ [cytosol]

Galactose metabolism
1. Beta-glucuronidase (tryptophanyl) (GLCAASE3)
   H2O + Tryptophanyl-beta-D-glucuronide => D-Glucuronate + H+ + L-Tryptophan  (cytosol)
2. Glucuronosyltransferase (tryptophanyl) (GLCURT)
   L-Tryptophan + UDP-D-glucuronate <=> UDP + Tryptophanyl-beta-D-glucuronide  (cytosol)

Glyoxylate Metabolism
1. Glycolate dehydrogenase (NAD) (GLYCLTDx), EC 1.1.1.79
   Glyoxylate + H+ + NADH => Glycolate + NAD+  (cytosol)
   Genes: WP_046137045.1 or WP_052950751.1
2. Glycolate dehydrogenase (NADP) (GLYCLTDy), EC 1.1.1.79
   Glyoxylate + H+ + NADPH => Glycolate + NADP+  (cytosol)
   Genes: WP_046137045.1 or WP_052950751.1

Purine metabolism
1. Gnnuc (GNNUC), EC 3.2.2.8
   Guanosine + H2O => Guanine + D-Ribose  (cytosol)
   Genes: WP_046134983.1

Glutathione metabolism
1. Glutathione peridoxase (GTHPi), EC 1.11.1.9
   2 Reduced glutathione + Hydrogen peroxide => Oxidized glutathione + 2 H2O  (cytosol)
   Genes: WP_046133457.1
2. Glutathione hydralase (periplasmic) (GTHRDH_syn), EC 3.4.19, 3.4.19.13
   Reduced glutathione + H2O => Cys-Gly + L-Glutamate  (cytosol)

Channel-type facilitator
1. Potassium transport out via proton antiport (Kt3r)
   Potassium [cytosol] + H+ [extracellular space] => H+ [cytosol] + Potassium [extracellular space]
   Genes: WP_046133828.1 or WP_046136188.1 or WP_046136189.1 or WP_046136190.1 or WP_046136193.1 or WP_082093692.1

Starch and sucrose metabolism
1. Alpha glucosidase (MALT), EC 3.2.1.20
   H2O + Maltose => 2 D-Glucose  (cytosol)
   Genes: WP_046134106.1 or WP_046134151.1

Fructose and mannose metabolism
1. Mannose 1 phosphate guanylyltransferase (MAN1PT), EC 2.7.7.13
   GTP + H+ + D-Mannose 1-phosphate => GDP-D-mannose + Diphosphate  (cytosol)
   Genes: WP_082093997.1
2. D sorbitol dehydrogenase  D fructose producing (SBTD_D2), EC 1.1.1.15
   NAD+ + D-Sorbitol => D-Fructose + H+ + NADH  (cytosol)
   Genes: WP_046134243.1 or WP_046136787.1

Inositol phosphate metabolism
1. Myo Inositol 1 phosphate synthase (MI1PS), EC 5.5.1.4
   D-Glucose 6-phosphate => 1D-myo-Inositol 1-phosphate  (cytosol)

1 2 Propanediol Catabolism
1. Methylmalonate-semialdehyde dehydrogenase (propanol) (MMSAD2), EC 1.2.1.87
   CoA + NAD+ + Propanal <=> H+ + NADH + Propanoyl-CoA  (cytosol)
   Genes: WP_046133640.1

Inositol Metabolism
1. Methylmalonate-semialdehyde dehydrogenase (malonic semialdehyde) (MMSAD3), EC 1.2.1.27
   CoA + Malonate semialdehyde + NAD+ => Acetyl-CoA + CO2 + NADH  (cytosol)
   Genes: WP_046133640.1 or WP_046137053.1

Mannitol Metabolism
1. Mannitol dehydrogenase (fructose) (MNLDH2), EC 1.1.1.67
   NAD+ + D-Mannitol => D-Fructose + H+ + NADH  (cytosol)
2. Mannitol dehydrogenase (MNLDHr), EC 1.1.1.255
   NAD+ + D-Mannitol <=> H+ + D-Mannose + NADH  (cytosol)

Nicotinate and nicotinamide metabolism
1. NAPRTase (NAPRT), EC 2.4.2.11
   H+ + Nicotinate + 5-Phospho-alpha-D-ribose 1-diphosphate => Nicotinate D-ribonucleotide + Diphosphate  (cytosol)
   Genes: WP_046137156.1

Other
1. Ammomnium proton dissociation (NH3c)
   H+ + Ammonia <=> Ammonium  (cytosol)
   Genes: none (spontaneous)

Biomass and maintenance functions
1. Nucleoside-triphosphatase (ATP) (NTP1), EC 3.6.4.9
   ATP + H2O => ADP + H+ + Phosphate  (cytosol)
   Genes: WP_046133712.1 or WP_046137211.1 or WP_082093766.1
2. ATP maintenance requirement (ATPM), EC 3.6.1.15, 3.6.1.3, 3.6.1.5
   ATP + H2O => ADP + H+ + Phosphate  (cytosol)
   Genes: none (spontaneous)

Amino Acid Metabolism
1. Ornithine transacetylase (ORNTAC), EC 2.3.1.35
   N2-Acetyl-L-ornithine + L-Glutamate <=> N-Acetyl-L-glutamate + Ornithine  (cytosol)
   Genes: WP_046134109.1 or WP_046135948.1

Photorespiration/Glyoxylate Degredation
1. Oxalate decarboxylase (OXADC), EC 4.1.1.2
   H+ + Oxalate => CO2 + Formate  (cytosol)
   Genes: WP_046135758.1

Fatty Acid Metabolism
1. PLIPA1E160, EC 3.1.1.32
   H2O + Phosphatidylethanolamine (dihexadecanoyl, n-C16:0) => 2-Acyl-sn-glycero-3-phosphoethanolamine (n-C16:0) + H+ + Hexadecanoate (n-C16:0)  (cytosol)
2. PLIPA1E180, EC 3.1.1.32
   H2O + Phosphatidylethanolamine (dioctadecanoyl, n-C18:0) => 2-Acyl-sn-glycero-3-phosphoethanolamine (n-C18:0) + H+ + Octadecanoate (n-C18:0)  (cytosol)

Propanoate metabolism
1. Propionyl-CoA carboxylase (PPCOAC), EC 6.4.1.3
   ATP + Bicarbonate + Propanoyl-CoA => ADP + H+ + (S)-Methylmalonyl-CoA + Phosphate  (cytosol)
   Genes: WP_046133382.1

Respiration
1. Polyphosphate kinase (PPK2r)
   ATP + Diphosphate => ADP + Inorganic triphosphate  (cytosol)
   Genes: WP_046136080.1 or WP_046136876.1
2. Polyphosphate kinase (PPKr)
   ATP + Phosphate => ADP + Diphosphate  (cytosol)
   Genes: WP_046136876.1

CoA Biosynthesis
1. 4'-Phosphopantothenate:L-cysteine ligase (PPNCL3), EC 6.3.2.5
   D-4'-Phosphopantothenate + ATP + L-Cysteine => N-((R)-4-Phosphopantothenoyl)-L-cysteine + AMP + H+ + Diphosphate  (cytosol)

Vitamin B6 metabolism
1. Pyridoxine oxidase (PYDXNO), EC 1.4.3.5
   O2 + Pyridoxine => Hydrogen peroxide + Pyridoxal  (cytosol)
   Genes: WP_046136465.1

Pyridoxine Metabolism
1. Pyridoxal oxidase (PYDXO), EC 1.4.3.5
   2 Hydrogen peroxide + Pyridoxamine => 2 H2O + Ammonium + 0.5 O2 + Pyridoxal  (cytosol)
   Genes: WP_046136465.1

Secondary transporters
1. D sorbitol transport in via proton symport (SBTt2)
   H+ [extracellular space] + D-Sorbitol [extracellular space] => H+ [cytosol] + D-Sorbitol [cytosol]

Oxidoreduction of electron transfer metabolites
1. Succinyl-coA reductase (NADPH) (SSCOARy), EC 1.2.1.76
   H+ + NADPH + Succinyl-CoA <=> CoA + NADP+ + Succinic semialdehyde  (cytosol)
   Genes: WP_046136057.1

SUCC transport
1. Succinate transport via ABC system (SUCCabc)
   ATP [cytosol] + H2O [cytosol] + Succinate [extracellular space] => ADP [cytosol] + H+ [cytosol] + Phosphate [cytosol] + Succinate [cytosol]
   Genes: WP_046135291.1

FUM transport
1. Succinate:fumarate antiporter (SUCFUMt)
   Succinate [cytosol] + Fumarate [extracellular space] <=> Fumarate [cytosol] + Succinate [extracellular space]

SUC transport
1. Sucrose transport in via ABC transport (SUCRabc)
   ATP [cytosol] + H2O [cytosol] + Sucrose [extracellular space] => ADP [cytosol] + H+ [cytosol] + Phosphate [cytosol] + Sucrose [cytosol]

Sulfur metabolism
1. Sulfite reductase (NADPH2) (SULRi), EC 1.8.1.2
   5 H+ + 3 NADPH + Sulfite => 3 H2O + Hydrogen sulfide + 3 NADP+  (cytosol)
   Genes: WP_046133724.1 and WP_046134872.1

Cofactor and Prosthetic Group Metabolism
1. Hydrogen peroxide reductase (thioredoxin) (THIORDXi), EC 1.11.1.16
   Hydrogen peroxide + Reduced thioredoxin => 2 H2O + Oxidized thioredoxin  (cytosol)
   Genes: (WP_035031760.1 and WP_046135762.1) or (WP_046135762.1 and WP_046135780.1)

Tryptophan metabolism
1. Tryptophan transaminase (TRPTA), EC 2.6.1.27
   2-Oxoglutarate + L-Tryptophan <=> L-Glutamate + Indolepyruvate  (cytosol)
   Genes: WP_046136376.1 or WP_046136432.1

UREA CYCLE
1. Urease (UREA), EC 3.5.1.5
   2 H+ + H2O + Urea => CO2 + 2 Ammonium  (cytosol)
   Genes: WP_046134965.1 and WP_046134967.1 and WP_046135054.1

Transport, ABC system
1. Urea transport via ABC system (periplasm) (UREAabcpp)
   ATP [cytosol] + H2O [cytosol] + Urea [periplasm] => ADP [cytosol] + H+ [cytosol] + Phosphate [cytosol] + Urea [cytosol]
   Genes: WP_046134961.1 and WP_046134962.1 and WP_046134963.1 and WP_046134964.1 and WP_052950703.1